Galactose metabolism in Streptomyces solincola

Class: Carbohydrate metabolism. Proteins placed by automatic annotation (unreviewed entries).

Member: galactokinase (EC 2.7.1.6). Genes: galK (C6N75_04435, A0A2S9Q170)
  alpha-D-galactose + ATP = alpha-D-galactose 1-phosphate + ADP + H(+) [RHEA:13553]
Member: UDP-glucose--hexose-1-phosphate uridylyltransferase (EC 2.7.7.12). Genes: galT (C6N75_04425, A0A2S9Q159)
  alpha-D-galactose 1-phosphate + UDP-alpha-D-glucose = alpha-D-glucose 1-phosphate + UDP-alpha-D-galactose [RHEA:13989]
Member: UDP-glucose 4-epimerase (EC 5.1.3.2). Genes: galE (C6N75_18395, A0A2S9PTQ5), galE (C6N75_13550, A0A2S9PW89), galE (C6N75_04430, A0A2S9Q1B1)
  UDP-alpha-D-glucose = UDP-alpha-D-galactose [RHEA:22168]
